Organism: Oryza alta
Source: MapMan bin assignment (PLAZA 5.0)

Genes assigned to this bin (2):
- GWHGAZTO068569
- GWHGAZTO016829

MapMan bin: Protein homeostasis > autophagy > initiation complex > multifunctional scaffold component ATG11
Identifier: 19.3.1.3
Parent bin: Protein homeostasis > autophagy > initiation complex
